Fatty Acid Metabolism in Chryseobacterium aquaticum KCTC 12483
Subsystem of EMBL GEMs Chryseobacterium aquaticum KCTC 12483, a genome-scale metabolic model of Chryseobacterium aquaticum KCTC 12483. It holds 5 reactions.
The model file names no subsystems; reactions are grouped by the subsystem or pathway that their identifiers have in BiGG, VMH, KEGG or MetaCyc, so a group may be only a fragment of its pathway.

- ATP + 7 CoA + 6 FAD + 6 H2O + 6 NAD+ + Tetradecanoate (n-C14:0) => 7 Acetyl-CoA + AMP + 6 FADH2 + 6 H+ + 6 NADH + Diphosphate in the cytosol. Fatty acid oxidation (tetradecanoate), no gene assigned.
- ATP + 9 CoA + 7 FAD + 8 H2O + 8 NAD+ + Octadecenoate (n-C18:1) => 9 Acetyl-CoA + AMP + 7 FADH2 + 8 H+ + 8 NADH + Diphosphate in the cytosol. FAO10, no gene assigned.
- ATP + 8 CoA + 6 FAD + 7 H2O + Hexadecenoate (n-C16:1) + 7 NAD+ => 8 Acetyl-CoA + AMP + 6 FADH2 + 7 H+ + 7 NADH + Diphosphate in the cytosol. FAO11, no gene assigned.
- ATP + 9 CoA + 8 FAD + 8 H2O + 8 NAD+ + Octadecanoate (n-C18:0) => 9 Acetyl-CoA + AMP + 8 FADH2 + 8 H+ + 8 NADH + Diphosphate in the cytosol. Fatty acid oxidation (octadecanoate), no gene assigned.
- 3 H+ + Malonyl-CoA + 2 NADPH + Octadecanoate (n-C18:0) => CO2 + CoA + H2O + 2 NADP+ + Arachidic acid in the cytosol. FAS200, no gene assigned.